Lipoprotein biosynthesis (diacylglyceryl transfer) in Sphingobium terrigena

Class: Protein modification. Proteins placed by automatic annotation (unreviewed entries).

Member: phosphatidylglycerol--prolipoprotein diacylglyceryl transferase (EC 2.5.1.145). Genes: lgt (D0Z70_08055, A0A418YUZ1), lgt (D0Z70_02265, A0A418YWU0)
  L-cysteinyl-[prolipoprotein] + a 1,2-diacyl-sn-glycero-3-phospho-(1'-sn-glycerol) = an S-1,2-diacyl-sn-glyceryl-L-cysteinyl-[prolipoprotein] + sn-glycerol 1-phosphate + H(+) [RHEA:56712]
